Organism: Juglans regia. Proteins placed by automatic annotation (unreviewed entries).

Other members. Genes: LOC108993229 (A0A2I4EW38), LOC108983065 (A0A6P9EI48)

Pathway: beta-alanine biosynthesis (amino-acid biosynthesis) in Juglans regia.
